iYali4 (Yarrowia_lipolytica_W29-GEM): Folate biosynthesis
Organism: Yarrowia lipolytica CLIB122
9 reactions and 6 genes.

1. 4-amino-4-deoxychorismate synthase
   chorismate + L-glutamine -> 4-amino-4-deoxychorismate + L-glutamate  (cytoplasm)
   Genes: YALI0A05379g

2. dihydrofolate synthase
   7,8-dihydropteroate + ATP + L-glutamate -> ADP + dihydrofolic acid + H+ + phosphate  (cytoplasm)
   Genes: YALI0A10032g

3. tetrahydrofolate:L-glutamate gamma-ligase (ADP-forming)
   ATP + L-glutamate + THF <-> 5,6,7,8-tetrahydrofolyl-L-glutamic acid + ADP + H+ + phosphate  (cytoplasm)
   Genes: YALI0A10032g or YALI0E24497g

4. dihydroneopterin aldolase
   7,8-dihydroneopterin -> 2-amino-6-(hydroxymethyl)-7,8-dihydropteridin-4-ol + glycolaldehyde  (mitochondrion)
   Genes: Q0130 [YALI0A02541g]

5. 2-amino-4-hydroxy-6-hydroxymethyldihydropteridine diphosphokinase
   2-amino-6-(hydroxymethyl)-7,8-dihydropteridin-4-ol + ATP -> (2-amino-4-hydroxy-7,8-dihydropteridin-6-yl)methyl trihydrogen diphosphate + AMP + H+  (mitochondrion)
   Genes: Q0130 [YALI0A02541g]

6. dihydropteroate synthase
   (2-amino-4-hydroxy-7,8-dihydropteridin-6-yl)methyl trihydrogen diphosphate + 4-aminobenzoate -> 7,8-dihydropteroate + diphosphate  (mitochondrion)
   Genes: Q0130 [YALI0A02541g]

7. dihydropteroate synthase
   2-amino-6-(hydroxymethyl)-7,8-dihydropteridin-4-ol + 4-aminobenzoate -> 7,8-dihydropteroate + H2O  (mitochondrion)
   Genes: Q0130 [YALI0A02541g]

8. GTP cyclohydrolase I
   GTP + H2O -> 7,8-dihydroneopterin 3'-triphosphate + formate + H+  (cytoplasm)
   Genes: YALI0A10310g

9. alkaline phosphatase (dihydroneopterin)
   7,8-dihydroneopterin 3'-triphosphate + 3 H2O -> 7,8-dihydroneopterin + 2 H+ + 3 phosphate  (cytoplasm)
   Genes: YALI0F16709g